One subsystem of EMBL GEMs Wohlfahrtiimonas larvae kbl006, a genome-scale metabolic model of Wohlfahrtiimonas larvae kbl006: 9 reactions and 9 genes.
The model file names no subsystems; reactions are grouped by the subsystem or pathway that their identifiers have in BiGG, VMH, KEGG or MetaCyc, so a group may be only a fragment of its pathway.

reaction | equation | compartment | EC | gene rule | PMID
Aspartate-semialdehyde dehydrogenase | L-Aspartate 4-semialdehyde + NADP+ + Phosphate ⇌ 4-Phospho-L-aspartate + H+ + NADPH | cytosol | 1.2.1.11 | WP_077926784.1 | -
Aspartate kinase | L-Aspartate + ATP ⇌ 4-Phospho-L-aspartate + ADP | cytosol | 2.7.2.4 | WP_077924750.1 | -
L-allo-threonine dehydrogenase | L-Allo-threonine + NADP+ ⇌ L-2-Amino-3-oxobutanoate + H+ + NADPH | cytosol | 1.1.1.381 | WP_077924749.1 or WP_077926494.1 | -
Diaminopimelate epimerase | LL-2,6-Diaminoheptanedioate ⇌ Meso-2,6-Diaminoheptanedioate | cytosol | 5.1.1.7 | - | -
Diaminopimelate decarboxylase | Meso-2,6-Diaminoheptanedioate + H+ → CO2 + L-Lysine | cytosol | 4.1.1.20 | WP_077926555.1 | -
Lysine decarboxylase | H+ + L-Lysine → 1,5-Diaminopentane + CO2 | cytosol | 4.1.1.18 | WP_077925367.1 | -
Dihydrodipicolinate synthase | L-Aspartate 4-semialdehyde + Pyruvate → 2,3-Dihydrodipicolinate + H+ + 2 H2O | cytosol | - | WP_077925966.1 | -
Dihydrodipicolinate reductase (NADPH) | 2,3-Dihydrodipicolinate + H+ + NADPH → NADP+ + 2,3,4,5-Tetrahydrodipicolinate | cytosol | 1.3.1.26 | WP_077924669.1 | -
Threonine synthase | H2O + O-Phospho-L-homoserine → Phosphate + L-Threonine | cytosol | 4.2.3.1 | WP_077925084.1 | -

Subsystem: Threonine and Lysine Metabolism